Pantothenate/CoA biosynthesis in Parviterribacteraceae bacterium J379

Genome GCA_024666565.1 (Actinomycetota); 7 of 13 orthologous groups present.

- PanB, Ketopantoate hydroxymethyltransferase (COG0413; EC 2.1.2.11): LRS13_19200 (UUY02792.1, 301 aa)
- PanD, Aspartate 1-decarboxylase (COG0853; EC 4.1.1.11): LRS13_19195 (UUY02791.1, 127 aa)
- GadA, Aspartate 1-decarboxylase (COG0076; EC 4.1.1.11): LRS13_18785 (UUY02715.1, 463 aa)
- PanC, Pantothenate synthetase (pantoate--beta-alanine ligase, AMP-forming) (COG0414; EC 6.3.2.1): LRS13_19190 (UUY02790.1, 287 aa)
- CoaBC, Phosphopantothenoylcysteine synthetase (COG0452; EC 4.1.1.36;EC 6.3.2.5): LRS13_17605 (UUY02504.1, 422 aa)
- CoaD, Phosphopantetheine adenylyltransferase (COG0669; EC 2.7.7.3): LRS13_15470 (UUY02113.1, 168 aa)
- CoaE, Dephospho-CoA kinase (COG0237; EC 2.7.1.24): LRS13_19265 (UUY02805.1, 194 aa)
Not found in this genome: PanE (COG1893), aPPS (COG1701), CoaA (COG1072), PanK (COG5146), PoK (COG1829), CAB4 (COG1019)
